Pathway: Two-component system - Halalkaliarchaeum desulfuricum
KEGG pathway hdf02020
Organism: Halalkaliarchaeum desulfuricum (Prokaryotes > Archaea > Methanobacteriota > Halalkaliarchaeum)
Projected from a reference pathway through KEGG orthologs, so not all of it need apply to this organism.
Class: Environmental Information Processing > Signal transduction

[Genes]
* narG (AArcSl_2388): nitrate reductase subunit alpha [K00370; EC 1.7.5.1, 1.7.99.-]
* narH (AArcSl_2387): nitrate reductase subunit beta [K00371; EC 1.7.5.1, 1.7.99.-]
* cydA (AArcSl_2017): cytochrome bd ubiquinol oxidase subunit I [K00425; EC 7.1.1.7]
* cydB (AArcSl_2016): cytochrome bd ubiquinol oxidase subunit II [K00426; EC 7.1.1.7]
* atoB (AArcSl_0331): acetyl-CoA C-acetyltransferase [K00626; EC 2.3.1.9]
* AArcSl_2474: acetyl-CoA C-acetyltransferase [K00626; EC 2.3.1.9]
* sacB (AArcSl_0936): levansucrase [K00692; EC 2.4.1.10]
* citE (AArcSl_1010): citrate lyase subunit beta / citryl-CoA lyase [K01644; EC 4.1.3.34]
* glnA (AArcSl_1953): glutamine synthetase [K01915; EC 6.3.1.2]
* pstS (AArcSl_2737): phosphate transport system substrate-binding protein [K02040]
* pstS2 (AArcSl_3114): phosphate transport system substrate-binding protein [K02040]
* degP (AArcSl_2284): serine protease Do [K04771; EC 3.4.21.107]
* hyaA (AArcSl_0593): Ni,Fe-hydrogenase I small subunit [K06282; EC 1.12.99.6]
